Alternate Carbon Metabolism in Simkania negevensis Z
Subsystem of EMBL GEMs Simkania negevensis Z, a genome-scale metabolic model of Simkania negevensis Z. It holds 40 reactions and 21 genes.
The model file names no subsystems; reactions are grouped by the subsystem or pathway that their identifiers have in BiGG, VMH, KEGG or MetaCyc, so a group may be only a fragment of its pathway.

reaction | equation | compartment | EC | gene rule | PMID
A5PISO: Arabinose-5-phosphate isomerase | D-Ribulose 5-phosphate <-> D-Arabinose 5-phosphate | cytosol | 5.3.1.13 | WP_013942717.1 | -
ARABDI: L-fucose isomerase | D Arabinose <-> D-Ribulose | cytosol | 5.3.1.3 | WP_013944167.1 | -
CYTDH: Cytidine hydrolase | Cytidine + H2O -> Cytosine + D-Ribose | cytosol | 3.2.2.8 | WP_079891547.1 | -
RBK: Ribokinase | ATP + D-Ribose -> ADP + H+ + Alpha-D-Ribose 5-phosphate | cytosol | 2.7.1.15 | WP_053225342.1 | -
DRBK: Deoxyribokinase | ATP + Deoxyribose -> 2-Deoxy-D-ribose 5-phosphate + ADP + H+ | cytosol | 2.7.1.15 | WP_053225342.1 | -
DRPA: Deoxyribose-phosphate aldolase | 2-Deoxy-D-ribose 5-phosphate -> Acetaldehyde + Glyceraldehyde 3-phosphate | cytosol | 4.1.2.4 | - | -
FRUK: Fructose-1-phosphate kinase | ATP + D-Fructose 1-phosphate -> ADP + D-Fructose 1,6-bisphosphate + H+ | cytosol | 2.7.1.56 | - | -
GAL1PPpp: D-galactose 1-phosphatase | Alpha-D-Galactose 1-phosphate + H2O -> D-Galactose + Phosphate | periplasm | 3.1.3.94 | WP_013942540.1 | -
GALKr: Galactokinase | ATP + D-Galactose <-> ADP + Alpha-D-Galactose 1-phosphate + H+ | cytosol | 2.7.1.6 | - | -
GLYK: Glycerol kinase | ATP + Glycerol -> ADP + Glycerol 3-phosphate + H+ | cytosol | 2.7.1.30 | WP_013943698.1 | -
G3PD2: Glycerol-3-phosphate dehydrogenase (NADP) | Glycerol 3-phosphate + NADP+ <-> Dihydroxyacetone phosphate + H+ + NADPH | cytosol | 1.1.1.94 | WP_013942567.1 | -
GNK: Gluconokinase | ATP + D-Gluconate -> 6-Phospho-D-gluconate + ADP + H+ | cytosol | 2.7.1.12 | WP_041418836.1 | -
HPYRRx: Hydroxypyruvate reductase (NADH) | H+ + Hydroxypyruvate + NADH -> (R)-Glycerate + NAD+ | cytosol | 1.1.1.81 | WP_013943663.1 | -
PGLYCP: Phosphoglycolate phosphatase | 2-Phosphoglycolate + H2O -> Glycolate + Phosphate | cytosol | 3.1.3.18 | WP_013944089.1 | -
GLYCTO4: Glycolate oxidase | 2-Demethylmenaquinone 8 + Glycolate -> 2-Demethylmenaquinol 8 + Glyoxylate | cytosol | - | - | -
PMANM: Phosphomannomutase | D-Mannose 1-phosphate <-> D-Mannose 6-phosphate | cytosol | 5.4.2.8 | WP_013942922.1 | -
MAN6PI: Mannose-6-phosphate isomerase | D-Mannose 6-phosphate <-> D-Fructose 6-phosphate | cytosol | 5.3.1.8 | WP_013944573.1 | -
TRE6PP: Trehalose-phosphatase | H2O + Alpha,alpha'-Trehalose 6-phosphate -> Phosphate + Trehalose | cytosol | 3.1.3.12 | WP_013944036.1 | -
MTI: Maltose trehalose isomerase | Trehalose <-> Maltose | cytosol | 5.4.99.16 | - | -
AMALT1: Amylomaltase (maltotriose) | Maltose + Maltotriose -> D-Glucose + Maltotetraose | cytosol | 2.4.1.25 | WP_013944112.1 | -
XYLI2: Xylose isomerase | D-Glucose <-> D-Fructose | cytosol | 5.3.1.5 | - | -
HEX7: Hexokinase (D-fructose:ATP) | ATP + D-Fructose -> ADP + D-Fructose 6-phosphate + H+ | cytosol | 2.7.1.4 | WP_053225342.1 | -
AMALT2: Amylomaltase (maltotetraose) | Maltose + Maltotetraose -> D-Glucose + Maltopentaose | cytosol | 2.4.1.25 | WP_013944112.1 | -
AMALT3: Amylomaltase (maltopentaose) | Maltose + Maltopentaose -> D-Glucose + Maltohexaose | cytosol | 2.4.1.25 | WP_013944112.1 | -
AMALT4: Amylomaltase (maltohexaose) | Maltose + Maltohexaose -> D-Glucose + Maltoheptaose | cytosol | 2.4.1.25 | WP_013944112.1 | -
MLTP3: Maltodextrin phosphorylase (maltoheptaose) | Maltoheptaose + Phosphate <-> D-Glucose 1-phosphate + Maltohexaose | cytosol | 2.4.1.1 | - | -
MLTP2: Maltodextrin phosphorylase (maltohexaose) | Maltohexaose + Phosphate <-> D-Glucose 1-phosphate + Maltopentaose | cytosol | 2.4.1.1 | - | -
PGMT: Phosphoglucomutase | D-Glucose 1-phosphate <-> D-Glucose 6-phosphate | cytosol | 5.4.2.5 | WP_013944234.1 | -
MOTS2: Maltooligosyltrehalose synthase (maltopentaose) | Maltopentaose -> Maltotriosyltrehalose | cytosol | - | - | -
MOTH2: Maltooligosyltrehalose trehalohydrolase (maltotriosyltrehalose) | H2O + Maltotriosyltrehalose -> Maltotriose + Trehalose | cytosol | - | - | -
TREHpp: Alpha,alpha-trehalase (periplasm) | H2O + Trehalose -> 2 D-Glucose | periplasm | 3.2.1.28 | WP_013943353.1 | -
UDPG4E: UDPglucose 4-epimerase | UDPglucose <-> UDPgalactose | cytosol | 5.1.3.2 | WP_013943281.1 or WP_013944010.1 | -
URIH: Uridine hydrolase | H2O + Uridine -> D-Ribose + Uracil | cytosol | 3.2.2.3 | WP_079891547.1 | -
ACCOAL: Acetate-CoA ligase (ADP-forming) | ATP + CoA + Propionate (n-C3:0) -> ADP + Phosphate + Propanoyl-CoA | cytosol | 6.2.1.13 | - | -
MCITS: 2-methylcitrate synthase | H2O + Oxaloacetate + Propanoyl-CoA -> 2-Methylcitrate + CoA + H+ | cytosol | 2.3.3.5 | - | -
MCITD: 2-methylcitrate dehydratase | 2-Methylcitrate -> Cis-2-Methylaconitate + H2O | cytosol | 4.2.1.79 | - | -
MICITDr: 2-methylisocitrate dehydratase | Cis-2-Methylaconitate + H2O <-> Methylisocitrate | cytosol | 4.2.1.99 | WP_013943553.1 | -
MCITL2: Methylisocitrate lyase | Methylisocitrate <-> Pyruvate + Succinate | cytosol | 4.1.3.30 | - | -
PTA2: Phosphate acetyltransferase | Phosphate + Propanoyl-CoA -> CoA + Propanoyl phosphate | cytosol | 2.3.1.8 | WP_013943201.1 or WP_013944035.1 | -
PPAKr: Propionate kinase | ADP + Propanoyl phosphate <-> ATP + Propionate (n-C3:0) | cytosol | 2.7.2.15 | WP_013944036.1 | -